MapMan bin: Amino acid metabolism > degradation > branched-chain amino acid > isoleucine
Species: Lolium perenne
Database: MapMan bin assignment (PLAZA 5.0)
Identifier: 4.2.7.7
Parent bin: Amino acid metabolism > degradation > branched-chain amino acid
Child terms with annotated genes: Amino acid metabolism > degradation > branched-chain amino acid > isoleucine > 3-hydroxypropionate dehydrogenase (1)

Amino acid metabolism > degradation > branched-chain amino acid > isoleucine > 3-hydroxypropionate dehydrogenase (1):
V3.Lp_chr7_0.1G11210
